One subsystem of 2026100.4 (emmamglass/bacterialvaginosis_interactions), a genome-scale metabolic model of Gardnerella kenyensis: 9 reactions and 6 genes.
The model file names no subsystems; reactions are grouped by the subsystem or pathway that their identifiers have in BiGG, VMH, KEGG or MetaCyc, so a group may be only a fragment of its pathway.
The model names genes by KEGG entries, such as gva:HMPREF0424_0360. These are probably homologs, not this organism's own genes.

- Mevalonic acid + 2 NAD + CoA ⇌ HMG-CoA + 2 NADH + 2 H+ in the cytosol. Hydroxymethylglutaryl-Coa Reductase (EC 1.1.1.88), encoded by gva:HMPREF0424_0360.
- 1-Hydroxy-2-methyl-2-butenyl 4-diphosphate + NADH + H+ → H2O + NAD + DMAPP in the cytosol. (E)-4-hydroxy-3-methylbut-2-en-1-yl diphosphate reductase (EC 1.17.1.2), encoded by tfr:BR63_04245.
- DMAPP + Isopentenyldiphosphate → PPi + H+ + Geranyldiphosphate in the cytosol. (2E,6E)-farnesyl diphosphate synthetase (EC 2.5.1.1), encoded by gva:HMPREF0424_0690.
- Isopentenyldiphosphate + Geranyldiphosphate → Farnesyldiphosphate + PPi + H+ in the cytosol. (2E,6E)-farnesyl diphosphate synthase (EC 2.5.1.10), encoded by gva:HMPREF0424_0690.
- Isopentenyldiphosphate + Farnesyldiphosphate → Geranylgeranyl diphosphate + PPi + H+ in the cytosol. Trans,Trans-Farnesyl-Diphosphate:Isopentenyl-Diphosphate Farnesyltranstransferase (EC 2.5.1.29), encoded by gva:HMPREF0424_0690.
- Isopentenyldiphosphate ⇌ DMAPP in the cytosol. Isopentenylpyrophosphate Isomerase (EC 5.3.3.2), encoded by gva:HMPREF0424_0314.
- NADPH + H+ + 1-Hydroxy-2-methyl-2-butenyl 4-diphosphate → H2O + NADP + Isopentenyldiphosphate in the cytosol. (E)-4-hydroxy-3-methylbut-2-en-1-yl diphosphate reductase (EC 1.17.1.2), encoded by tfr:BR63_04245.
- trans,trans,cis-Geranylgeranyl diphosphate + 7 Isopentenyldiphosphate → 7 PPi + 7 H+ + Bactoprenyl diphosphate in the cytosol. Di-Trans,Poly-Cis-Decaprenyl-Diphosphate:Isopentenyl-Diphosphate (EC 2.5.1.31), encoded by gvg:HMPREF0421_20508.
- 5-diphosphomevalonate + ATP → Isopentenyldiphosphate + ADP + Phosphate + CO2 in the cytosol. Atp:(R)-5-Diphosphomevalonate Carboxy-Lyase (Adding Atp; Isopentenyl-Diphosphate-Forming) (EC 4.1.1.33), encoded by gva:HMPREF0424_0313.

Subsystem: Terpenoid backbone biosynthesis